L-arginine degradation via AST pathway in Vibrio albus

Class: Amino-acid degradation. Proteins placed by automatic annotation (unreviewed entries).

Sub-pathway: L-glutamate and succinate from L-arginine
Step 4 of 5: succinylglutamate-semialdehyde dehydrogenase (EC 1.2.1.71). Genes: astD (DI392_12575, A0A2U3B8N4)
  N-succinyl-L-glutamate 5-semialdehyde + NAD(+) + H2O = N-succinyl-L-glutamate + NADH + 2 H(+) [RHEA:10812]
Step 5 of 5: succinylglutamate desuccinylase (EC 3.5.1.96). Genes: astE (DI392_00615, A0A2U3BDH1)
  N-succinyl-L-glutamate + H2O = L-glutamate + succinate [RHEA:15169]
